Alanine, aspartate and glutamate metabolism in Klebsiella quasivariicola
Subsystem of 2026240.29 (emmamglass/ProbioticsAndWomensHealth), a genome-scale metabolic model of Klebsiella quasivariicola. It holds 25 reactions and 38 genes.
The model file names no subsystems; reactions are grouped by the subsystem or pathway that their identifiers have in BiGG, VMH, KEGG or MetaCyc, so a group may be only a fragment of its pathway.
The model names genes by KEGG entries, such as kqv:B8P98_18035. These are probably homologs, not this organism's own genes.

1. (S)-1-Pyrroline-5-Carboxylate:Nadp+ Oxidoreductase (rxn33563_c), EC 1.5.1.12
   1-Pyrroline-5-carboxylate + 2 H2O + NADP <-> NADPH + L-Glutamate + H+  (cytosol)
   Genes: kqv:B8P98_18035

2. Glutamate Dehydrogenase 2 (rxn27887_c), EC 1.4.1.3, 1.4.1.4
   H2O + NADP + L-Glutamate <-> NADPH + NH3 + 2-Oxoglutarate + H+  (cytosol)
   Genes: sacz:AOT14_29160 or kqv:B8P98_16290 or kva:Kvar_2867 or kqv:B8P98_02570 or kqv:B8P98_02575 or ddc:Dd586_0308

3. ALT (rxn38029_c), EC 2.6.1.2
   2-Oxoglutarate + L-Alanine <-> Pyruvate + L-Glutamate  (cytosol)
   Genes: kqv:B8P98_08365 or lhk:LHK_02491

4. L-Alanine:NAD+ oxidoreductase (deaminating) (rxn00278_c), EC 1.4.1.1
   H2O + NAD + L-Alanine <-> NADH + NH3 + Pyruvate + H+  (cytosol)
   Genes: bson:S101395_04104

5. Alanine--Glyoxylate Aminotransferase (rxn32557_c), EC 2.6.1.44
   L-Alanine + Glyoxalate <-> Pyruvate + Glycine  (cytosol)
   Genes: tfr:BR63_07000

6. 1-Pyrroline-5-Carboxylate Dehydrogenase (rxn32901_c), EC 1.5.1.12
   2 H2O + NAD + 1-Pyrroline-5-carboxylate <-> NADH + L-Glutamate + H+  (cytosol)
   Genes: kqv:B8P98_18035

7. Glucosamine--Fructose-6-Phosphate Aminotransferase (Isomerizing) (rxn32371_c), EC 2.6.1.16
   L-Glutamine + D-fructose-6-phosphate <-> L-Glutamate + D-Glucosamine phosphate  (cytosol)
   Genes: red:roselon_00100 or kqv:B8P98_27725

8. Glutamate-Ammonia Ligase (rxn19836_c), EC 6.3.1.2
   ATP + NH3 + L-Glutamate -> ADP + Phosphate + L-Glutamine + H+  (cytosol)
   Genes: kva:Kvar_5045

9. AS (rxn38046_c), EC 6.3.5.4
   H2O + ATP + L-Aspartate + L-Glutamine -> PPi + AMP + L-Glutamate + 2 H+ + L-Asparagine  (cytosol)
   Genes: kqv:B8P98_20200

10. L-Glutamate:NAD+ oxidoreductase (deaminating) (rxn19827_c), EC 1.4.1.2, 1.4.1.3, 1.4.1.4
   H2O + NAD + L-Glutamate <-> NADH + NH3 + 2-Oxoglutarate + H+  (cytosol)
   Genes: kva:Kvar_2867

11. 2-Oxoglutaramate amidohydrolase (rxn31885_c), EC 3.5.1.-, 3.5.1.111, 3.5.1.3
   2-Oxoglutaramate + H2O <-> NH3 + 2-Oxoglutarate  (cytosol)
   Genes: kpe:KPK_4498 or pcx:LPB68_03090 or hgn:E6W36_08880 or cthm:CFE_0449

12. Gaba Transaminase (rxn27867_c), EC 2.6.1.19
   2-Oxoglutarate + GABA <-> 4-Oxobutanoate + L-Glutamate  (cytosol)
   Genes: kqv:B8P98_01500 or kqv:B8P98_22320

13. GOGAT (rxn27889_c), EC 1.4.1.13
   NADP + 2 L-Glutamate <-> NADPH + 2-Oxoglutarate + L-Glutamine + H+  (cytosol)
   Genes: kqv:B8P98_02570 or kqv:B8P98_02575 or ddc:Dd586_0308

14. 2-oxoglutarate-glutamate aminotransferase (rxn30355_c), EC 2.6.1.1
   2-Oxoglutarate + L-Aspartate <-> L-Glutamate + Oxaloacetate  (cytosol)
   Genes: kqv:B8P98_18470

15. 2-Oxosuccinamate amidohydrolase (rxn24177_c), EC 3.5.1.-, 3.5.1.3
   2-Oxosuccinamate + H2O <-> NH3 + Oxaloacetate  (cytosol)
   Genes: kpe:KPK_4498 or pcx:LPB68_03090 or hgn:E6W36_08880 or cthm:CFE_0449

16. GLUN (rxn30680_c), EC 3.5.1.2, 3.5.1.38, 6.3.5.4
   H2O + L-Glutamine -> NH3 + L-Glutamate  (cytosol)
   Genes: kqv:B8P98_14270 or kqv:B8P98_23590 or kqv:B8P98_23585 or haxi:HAALTHF_04080n

17. Succinate-Semialdehyde Dehydrogenase (Nad(P)+) (rxn32195_c), EC 1.2.1.16, 1.2.1.79
   H2O + NADP + 4-Oxobutanoate <-> NADPH + Succinate + 2 H+  (cytosol)
   Genes: kqv:B8P98_24270 or kqv:B8P98_14275 or kqv:B8P98_22315

18. Succinate-semialdehyde dehydrogenase (rxn31894_c), EC 1.2.1.16, 1.2.1.24
   H2O + NAD + 4-Oxobutanoate <-> NADH + Succinate + 2 H+  (cytosol)
   Genes: kqv:B8P98_24270 or kqv:B8P98_14275 or kqv:B8P98_22315

19. ASNN (rxn30618_c), EC 3.5.1.1, 3.5.1.38
   L-Asparagine + H2O -> L-Aspartate + NH3  (cytosol)
   Genes: kqv:B8P98_16550 or oan:Oant_0630 or kqv:B8P98_16325

20. L-Aspartate ammonia-lyase (rxn00347_c), EC 3.5.1.38, 4.3.1.1
   L-Aspartate <-> NH3 + Fumarate  (cytosol)
   Genes: kqv:B8P98_25545

21. 2-(Nomega-L-arginino)succinate arginine-lyase (fumarate-forming) (rxn27716_c), EC 4.3.2.1
   L-Argininosuccinate <-> L-Arginine + Fumarate  (cytosol)
   Genes: kqv:B8P98_27085

22. ARGSS (rxn27717_c), EC 6.3.4.5
   ATP + L-Aspartate + Citrulline -> L-Argininosuccinate + PPi + AMP + 2 H+  (cytosol)
   Genes: kpn:KPN_03580

23. L-ASPARTATE-OXIDASE-RXN (rxn32053_c), EC 1.4.3.16, 1.4.3.2
   H2O + O2 + L-Aspartate -> NH3 + H2O2 + Oxaloacetate  (cytosol)
   Genes: kqv:B8P98_06895

24. Aspartate Racemase (rxn00348_c), EC 5.1.1.13
   L-Aspartate <-> D-Aspartate  (cytosol)
   Genes: pbra:B5S52_15750

25. L-Aspartate:ammonia ligase (AMP-forming) (rxn00340_c), EC 6.3.1.1, 6.3.5.4
   ATP + NH3 + L-Aspartate -> PPi + AMP + 2 H+ + L-Asparagine  (cytosol)
   Genes: kqv:B8P98_27650

Genes: kqv:B8P98_16550, oan:Oant_0630, kqv:B8P98_16325, sacz:AOT14_29160, kqv:B8P98_16290, kva:Kvar_2867, kqv:B8P98_02570, kqv:B8P98_02575, ddc:Dd586_0308, kqv:B8P98_18035, red:roselon_00100, kqv:B8P98_27725, kqv:B8P98_20200, kva:Kvar_5045, kqv:B8P98_14270, kqv:B8P98_23590, kqv:B8P98_23585, haxi:HAALTHF_04080n, kqv:B8P98_25545, bson:S101395_04104, kqv:B8P98_08365, lhk:LHK_02491, tfr:BR63_07000, kpe:KPK_4498, pcx:LPB68_03090, hgn:E6W36_08880, cthm:CFE_0449, kqv:B8P98_01500, kqv:B8P98_22320, kqv:B8P98_24270, kqv:B8P98_14275, kqv:B8P98_22315, kpn:KPN_03580, kqv:B8P98_06895, kqv:B8P98_27085, pbra:B5S52_15750, kqv:B8P98_27650, kqv:B8P98_18470